Selenocysteinyl-tRNA(Sec) biosynthesis in Planifilum fimeticola

Class: Aminoacyl-tRNA biosynthesis. Proteins placed by automatic annotation (unreviewed entries).

Sub-pathway: L-seryl-tRNA(Sec) from L-serine and tRNA(Sec)
Step 1 of 1: serine--tRNA ligase (EC 6.1.1.11). Genes: serS (CLV97_103170, A0A2T0LIA3)
  tRNA(Ser) + L-serine + ATP = L-seryl-tRNA(Ser) + AMP + diphosphate + H(+) [RHEA:12292]
  tRNA(Sec) + L-serine + ATP = L-seryl-tRNA(Sec) + AMP + diphosphate + H(+) [RHEA:42580]

Sub-pathway: selenocysteinyl-tRNA(Sec) from L-seryl-tRNA(Sec) (bacterial route)
Step 1 of 1: L-seryl-tRNA(Sec) selenium transferase (EC 2.9.1.1). Genes: selA (CLV97_105139, A0A2T0LHD3)
  L-seryl-tRNA(Sec) + selenophosphate + H(+) = L-selenocysteinyl-tRNA(Sec) + phosphate [RHEA:22728]
